# Non-homologous end-joining - Paenibacillus peoriae
KEGG pathway ppeo03450
Organism: Paenibacillus peoriae (Prokaryotes > Bacteria > Bacilli > Paenibacillus)
Genes are placed on KEGG's reference pathway by orthology. The organism may not use every step.
Class: Genetic Information Processing > Replication and repair

Genes
ABE82_06140: DNA repair protein [K10979]
ABE82_01735: DNA ligase [K01971; EC 6.5.1.1]
ABE82_06100: DNA polymerase [K01971; EC 6.5.1.1]
